One subsystem of EMBL GEMs Streptomyces indicus CGMCC 4 5727, a genome-scale metabolic model of Streptomyces indicus CGMCC 4 5727: 34 reactions and 26 genes.
The model file names no subsystems; reactions are grouped by the subsystem or pathway that their identifiers have in BiGG, VMH, KEGG or MetaCyc, so a group may be only a fragment of its pathway.

- Arsenate + 2 Reduced glutathione → Arsenite + Oxidized glutathione + H2O in the cytosol. Arsenate reductase (EC 1.20.4.1), encoded by WP_093609959.1.
- H+ [cytosol] + 2 Chloride [periplasm] → 2 Chloride [cytosol] + H+ [periplasm]. Chloride transport out via proton antiport (2:1) (periplasm), no gene assigned.
- ATP [cytosol] + Co2+ [cytosol] + H2O [cytosol] → ADP [cytosol] + H+ [cytosol] + Phosphate [cytosol] + Co2+ [periplasm]. Cobalt (Co+2) ABC transporter (periplasm), encoded by WP_093610612.1.
- Co2+ [cytosol] + H+ [periplasm] → H+ [cytosol] + Co2+ [periplasm]. Cobalt (Co+2) transport out via proton antiport (periplasm), encoded by WP_093607092.1.
- 4 Cu+ + 4 H+ + O2 → 4 Cu2+ + 2 H2O in the periplasm. Cuprous Oxidase (Cu+1) (EC 1.16.3), encoded by WP_093613823.1.
- Enterochelin + UDPglucose → H+ + UDP + Enterobactin monoglycosylated in the cytosol. Glycosyl transferase, encoded by WP_093618283.1.
- UDPglucose + Enterobactin monoglycosylated → H+ + UDP + Salmochelin-S4 in the cytosol. Glycosyl transferase, encoded by WP_093618283.1.
- Reduced FMN + Isethionic acid + O2 → FMN + Glycolaldehyde + H+ + H2O + Sulfite in the cytosol. FMNH2-dependent monooxygenase (EC 1.14.14.5), encoded by WP_093607176.1 or WP_093616594.1.
- Reduced FMN + Methanesulfonate + O2 → Formaldehyde + FMN + H+ + H2O + Sulfite in the cytosol. FMNH2-dependent monooxygenase (methanesulfonate) (EC 1.14.14.5), encoded by WP_093607176.1 or WP_093616594.1.
- Ethanesulfonate + Reduced FMN + O2 → Acetaldehyde + FMN + H+ + H2O + Sulfite in the cytosol. FMNH2-dependent monooxygenase (ethanesulfonate), encoded by WP_093607176.1 or WP_093616594.1.
- Butanesulfonate + Reduced FMN + O2 → Butanal + FMN + H+ + H2O + Sulfite in the cytosol. FMNH2-dependent monooxygenase (butanesulfonate) (EC 1.14.14.5), encoded by WP_093607176.1 or WP_093616594.1.
- Reduced FMN + O2 + Sulfoacetate → FMN + Glyoxylate + H+ + H2O + Sulfite in the cytosol. FMNH2-dependent monooxygenase (sulfoacetate), encoded by WP_093607176.1 or WP_093616594.1.
- ATP [cytosol] + H2O [cytosol] + Fe2+ [periplasm] → ADP [cytosol] + Fe2+ [cytosol] + H+ [cytosol] + Phosphate [cytosol]. Iron (II) transport via ABC system (periplasm), encoded by WP_093610092.1.
- Enterochelin [periplasm] + H+ [periplasm] → H+ [cytosol] + Enterochelin [extracellular space]. Enterochelin transport (secretion periplasm), no gene assigned.
- 4 Fe2+ + 4 H+ + O2 → 4 Fe3+ + 2 H2O in the periplasm. Ferroxidase (EC 1.16.3.1), encoded by WP_093613823.1.
- ATP [cytosol] + H2O [cytosol] + Magnesium [periplasm] → ADP [cytosol] + H+ [cytosol] + Magnesium [cytosol] + Phosphate [cytosol]. Magnesium (Mg+2) ABC transporter (ubtake, periplasm) (EC 3.6.3.2), encoded by WP_093618113.1.
- Mn2+ [cytosol] + H+ [periplasm] → H+ [cytosol] + Mn2+ [periplasm]. Manganese (Mn+2) transport out via proton antiport (periplasm), encoded by WP_093607092.1.
- Sodium [cytosol] + 2 H+ [periplasm] → 2 H+ [cytosol] + Sodium [periplasm]. Sodium proton antiporter (H:NA is 2) (periplasm), encoded by WP_093612132.1.
- Sodium [cytosol] + H+ [periplasm] → H+ [cytosol] + Sodium [periplasm]. Sodium transport out via proton antiport (cytoplasm to periplasm), encoded by WP_093616091.1 or WP_093616443.1 or WP_093618093.1.
- Ammonium [periplasm] ⇌ Ammonium [cytosol]. Ammonia reversible transport (periplasm), spontaneous (no gene).
- O2 [periplasm] ⇌ O2 [cytosol]. O2 transport via diffusion (periplasm), spontaneous (no gene).
- H+ [periplasm] + Phosphate [periplasm] ⇌ H+ [cytosol] + Phosphate [cytosol]. Phosphate reversible transport via symport (periplasm), encoded by WP_093616399.1.
- ATP [cytosol] + H2O [cytosol] + Phosphate [periplasm] → ADP [cytosol] + H+ [cytosol] + 2 Phosphate [cytosol]. Phosphate transport via ABC system (uptake, periplasm) (EC 3.6.3.27), encoded by WP_093608095.1 and WP_093616393.1 and WP_093616395.1 and WP_093616485.1.
- H+ [periplasm] + Salmochelin-S4 [periplasm] → H+ [cytosol] + Salmochelin-S4 [extracellular space]. Salmochelin S4 transport secretion periplasm, no gene assigned.
- H+ [periplasm] + Sulfate [periplasm] → H+ [cytosol] + Sulfate [cytosol]. Sulfate transport in via proton symport (periplasm to cytoplasm), no gene assigned.
- Zinc [cytosol] + H+ [periplasm] → H+ [cytosol] + Zinc [periplasm]. Zinc (Zn+2) transport out via proton antiport (periplasm), encoded by WP_093607092.1.
- Cadmium [cytosol] + H+ [periplasm] → H+ [cytosol] + Cadmium [periplasm]. Cadmium (Cd+2) transport out via proton antiport (periplasm), encoded by WP_093607092.1.
- Cadmium [periplasm] → Cadmium [cytosol]. Cadmium (+2) transport in via permease (no H+), no gene assigned.
- H+ [periplasm] + Potassium [periplasm] → H+ [cytosol] + Potassium [cytosol]. Potassium transport in via proton symport (periplasm), encoded by WP_093611186.1 or WP_093612645.1.
- Potassium [cytosol] + H+ [periplasm] → H+ [cytosol] + Potassium [periplasm]. Potassium transport out via proton antiport (periplasm), encoded by WP_093611255.1 or WP_093616443.1 or WP_093618093.1.
- Nickel [cytosol] + H+ [periplasm] → H+ [cytosol] + Nickel [periplasm]. Nickle (Ni+2) transport out via proton antiport (periplasm), encoded by WP_093607092.1.
- ATP [cytosol] + H2O [cytosol] + Nickel [periplasm] → ADP [cytosol] + H+ [cytosol] + Nickel [cytosol] + Phosphate [cytosol]. Nickel transport via ABC system (uptake, periplasm) (EC 3.6.3.24), encoded by WP_093616045.1 and WP_093616047.1 and WP_093616049.1.
- H+ [periplasm] + Nitrite [periplasm] ⇌ H+ [cytosol] + Nitrite [cytosol]. Nitrite transport in via proton symport, reversible (periplasm), encoded by WP_093614726.1.
- Nitrite [cytosol] + Nitrate [periplasm] → Nitrate [cytosol] + Nitrite [periplasm]. Nitrate transport in via nitrite antiport (periplasm), encoded by WP_093616107.1.

Subsystem: Inorganic Ion Transport and Metabolism